Galactose metabolism in Candidatus Nitrospira inopinata

Class: Carbohydrate metabolism. Proteins placed by automatic annotation (unreviewed entries).

Member: UDP-glucose 4-epimerase (EC 5.1.3.2). Genes: galE (NITINOP_3180, A0A0S4KY75)
  UDP-alpha-D-glucose = UDP-alpha-D-galactose [RHEA:22168]
Other members. Genes: galT (NITINOP_0007, A0A0S4KP82)
